A KEGG organism pathway
Organism: Halobaculum rubrum (Prokaryotes > Archaea > Methanobacteriota > Halobaculum)
Projected from a reference pathway through KEGG orthologs, so not all of it need apply to this organism.

[Reactions]
- L-Tyrosine <=> 3-(4-Hydroxyphenyl)pyruvate. L-Tyrosine + 2-Oxoglutarate <=> 3-(4-Hydroxyphenyl)pyruvate + L-Glutamate (R00734, EC 2.6.1.1, 2.6.1.9). Catalysed by aspartate aminotransferase: K6T25_05115, K6T25_09875, K6T25_11465, K6T25_05685; histidinol-phosphate aminotransferase: hisC (K6T25_12345).
- Prephenate => 3-(4-Hydroxyphenyl)pyruvate. Prephenate + NAD+ <=> 3-(4-Hydroxyphenyl)pyruvate + CO2 + NADH + H+ (R01728, EC 1.3.1.12). Catalysed by prephenate dehydrogenase: K6T25_12460.

Name of this pathway: Novobiocin biosynthesis - Halobaculum rubrum
KEGG pathway hrm00401
Class: Metabolism > Biosynthesis of other secondary metabolites
